L-lysine degradation via saccharopine pathway in Pseudomonas taeanensis MS-3

Class: Amino-acid degradation. Proteins placed by automatic annotation (unreviewed entries).

Sub-pathway: glutaryl-CoA from L-lysine
Step 6 of 6: dihydrolipoyllysine-residue succinyltransferase (EC 2.3.1.61). Genes: TMS3_0116990 (A0A0A1YJL6)
  N(6)-[(R)-dihydrolipoyl]-L-lysyl-[protein] + succinyl-CoA = N(6)-[(R)-S(8)-succinyldihydrolipoyl]-L-lysyl-[protein] + CoA [RHEA:15213]
